# Mismatch repair - Acutalibacter muris
KEGG pathway amur03430
Organism: Acutalibacter muris (Prokaryotes > Bacteria > Clostridia > Acutalibacter)
Projected from a reference pathway through KEGG orthologs, so not all of it need apply to this organism.
Class: Genetic Information Processing > Replication and repair

Genes:
  ADH66_06530: DNA mismatch repair protein MutS [K03555]
  ADH66_15620: endonuclease MutS2 [K07456]
  ADH66_06545: DNA mismatch repair protein MutL [K03572]
  ADH66_09275: ATP-dependent DNA helicase PcrA [K03657; EC 5.6.2.4]
  ADH66_04635: exodeoxyribonuclease VII large subunit [K03601; EC 3.1.11.6]
  ADH66_04630: exodeoxyribonuclease VII small subunit [K03602; EC 3.1.11.6]
  ADH66_02285: single-stranded-DNA-specific exonuclease RecJ [K07462; EC 3.1.-.-]
  ADH66_05675: single-stranded DNA-binding protein [K03111]
  ADH66_06265: hypothetical protein [K03111]
  ADH66_10580: hypothetical protein [K03111]
  ADH66_16760: hypothetical protein [K03111]
  ADH66_02375: single-stranded DNA-binding protein [K03111]
  ADH66_09370: DNA polymerase III subunit alpha [K02337; EC 2.7.7.7]
  ADH66_11620: PolC-type DNA polymerase III [K03763; EC 2.7.7.7]
  ADH66_00010: DNA polymerase III subunit beta [K02338; EC 2.7.7.7]
  ADH66_13595: DNA polymerase III subunit gamma/tau [K02343; EC 2.7.7.7]
  ADH66_18260: DNA polymerase III subunit delta [K02340; EC 2.7.7.7]
  ADH66_17380: ATP-binding protein [K02341; EC 2.7.7.7]
  ADH66_06210: DNA ligase (NAD(+)) LigA [K01972; EC 6.5.1.2]
  ADH66_11540: DNA ligase (NAD(+)) LigA [K01972; EC 6.5.1.2]
  ADH66_03240: DNA methyltransferase [K06223; EC 2.1.1.72]
  ADH66_06090: DNA methyltransferase [K06223; EC 2.1.1.72]
  ADH66_13055: hypothetical protein [K06223; EC 2.1.1.72]
  ADH66_18825: DNA methyltransferase [K06223; EC 2.1.1.72]
